EMBL GEMs Mycobacterium cosmeticum DSM 44829: Putative Transporters
Organism: Mycobacterium cosmeticum DSM 44829
3 reactions and 2 genes.
The model file names no subsystems; reactions are grouped by the subsystem or pathway that their identifiers have in BiGG, VMH, KEGG or MetaCyc, so a group may be only a fragment of its pathway.

1. Cyanate transport via proton symport (CYNTt2)
   Cyanate [extracellular space] + H+ [extracellular space] → Cyanate [cytosol] + H+ [cytosol]
   Genes: WP_036395514.1

2. D-galactarte transport via proton symport, reversible (GALCTt2r)
   D-Galactarate [extracellular space] + H+ [extracellular space] ⇌ D-Galactarate [cytosol] + H+ [cytosol]
   Genes: WP_051561221.1

3. D-glucarate transport via proton symport, reversible (GLCRt2r)
   D-Glucarate [extracellular space] + H+ [extracellular space] ⇌ D-Glucarate [cytosol] + H+ [cytosol]
   Genes: WP_051561221.1